Osmoregulated periplasmic glucan (OPG) biosynthesis in Ectopseudomonas chengduensis

Class: Glycan metabolism. Proteins placed by automatic annotation (unreviewed entries).

Other members. Genes: opgH (SAMN05216576_102274, A0A1G6KXK0), opgG (SAMN05216576_102273, A0A1G6KXS9)
